Purine metabolism in Pedobacter sp. Leaf194
Subsystem of Pedobacter_sp__Leaf194_SEED_model (roschlec/phdproject), a genome-scale metabolic model of Pedobacter sp. Leaf194. It holds 56 reactions and 47 genes.
The model file names no subsystems; reactions are grouped by the subsystem or pathway that their identifiers have in BiGG, VMH, KEGG or MetaCyc, so a group may be only a fragment of its pathway.

- H2O + Guanosine 3',5'-bis(diphosphate) → PPi + GDP in the cytosol_0. guanosine 3 5 bisdiphosphate 3 diphosphohydrolase (EC 3.1.7.2), encoded by fig|1736297.5.peg.1487.
- ATP + AMP + H+ ⇌ 2 ADP in the cytosol_0. ATP:AMP phosphotransferase (EC 2.7.4.3), encoded by fig|1736297.5.peg.1234.
- H2O + AMP ⇌ ribose-5-phosphate + Adenine in the cytosol_0. AMP phosphoribohydrolase (EC 3.2.2.4), encoded by fig|1736297.5.peg.1967.
- H2O + H+ + Adenine → NH3 + HYXN in the cytosol_0. Adenine aminohydrolase (EC 3.5.4.2), encoded by fig|1736297.5.peg.3363.
- PRPP + HYXN → PPi + H+ + IMP in the cytosol_0. IMP diphosphate phospho D ribosyltransferase (EC 2.4.2.8), encoded by fig|1736297.5.peg.172.
- GTP + L-Aspartate + IMP → Phosphate + GDP + 2 H+ + Adenylosuccinate in the cytosol_0. IMP:L-aspartate ligase (GDP-forming) (EC 6.3.4.4), encoded by fig|1736297.5.peg.1489.
- Adenylosuccinate ⇌ AMP + Fumarate in the cytosol_0. N6 1 2 dicarboxyethylAMP AMP lyase fumarate forming (EC 4.3.2.2), encoded by fig|1736297.5.peg.3490 or fig|1736297.5.peg.3490.
- SAICAR ⇌ H+ + Fumarate + AICAR in the cytosol_0. 1 5 Phosphoribosyl 5 amino 4 N succinocarboxamide imidazole AMP lyase (EC 4.3.2.2), encoded by fig|1736297.5.peg.3490 or fig|1736297.5.peg.3490.
- 10-Formyltetrahydrofolate + AICAR ⇌ Tetrahydrofolate + FAICAR in the cytosol_0. 10 Formyltetrahydrofolate 5 phosphoribosyl 5 amino 4 imidazolecarboxamide formyltransferase (EC 2.1.2.3), encoded by fig|1736297.5.peg.2633 and fig|1736297.5.peg.2633.
- 10-Formyltetrahydrofolate + GAR ⇌ H+ + Tetrahydrofolate + N-Formyl-GAR in the cytosol_0. 10 Formyltetrahydrofolate 5 phosphoribosylglycinamide formyltransferase (EC 2.1.2.2), encoded by fig|1736297.5.peg.2624 or fig|1736297.5.peg.2624.
- H2O + ATP + L-Glutamine + N-Formyl-GAR → ADP + Phosphate + L-Glutamate + H+ + 5'-Phosphoribosylformylglycinamidine in the cytosol_0. 5 Phosphoribosylformylglycinamide L glutamine amido ligase ADP forming (EC 6.3.5.3), encoded by fig|1736297.5.peg.3466 and unknown gene and fig|1736297.5.peg.3466.
- ATP + 5'-Phosphoribosylformylglycinamidine ⇌ ADP + Phosphate + H+ + AIR in the cytosol_0. 2 Formamido N1 5 phosphoribosylacetamidine cyclo ligase ADP forming (EC 6.3.3.1), encoded by fig|1736297.5.peg.3462 or fig|1736297.5.peg.3462.
- H2O + IMP ⇌ FAICAR in the cytosol_0. IMP 1,2-hydrolase (decyclizing) (EC 2.1.2.3, 3.5.4.10), encoded by fig|1736297.5.peg.2633 and fig|1736297.5.peg.2633.
- H2O + NAD + IMP ⇌ NADH + H+ + XMP in the cytosol_0. IMP:NAD+ oxidoreductase (EC 1.1.1.205), encoded by fig|1736297.5.peg.3890 or fig|1736297.5.peg.3197.
- H2O + ATP + L-Glutamine + XMP → PPi + AMP + L-Glutamate + 3 H+ + GMP in the cytosol_0. Xanthosine-5'-phosphate:L-glutamine amido-ligase (AMP-forming) (EC 6.3.5.2), encoded by fig|1736297.5.peg.1405.
- ATP + H+ + GMP ⇌ ADP + GDP in the cytosol_0. ATP GMP phosphotransferase (EC 2.7.4.8), encoded by fig|1736297.5.peg.685 or fig|1736297.5.peg.685.
- Phosphate + Inosine ⇌ HYXN + Ribose 1-phosphate in the cytosol_0. inosine phosphate alpha D ribosyltransferase (EC 2.4.2.1, 2.4.2.15), encoded by fig|1736297.5.peg.964 or fig|1736297.5.peg.4194.
- H2O + NAD + HYXN ⇌ NADH + H+ + XAN in the cytosol_0. hypoxanthine NAD plus oxidoreductase (EC 1.17.1.4), encoded by (fig|1736297.5.peg.2290 or fig|1736297.5.peg.3612 or fig|1736297.5.peg.1708) or (fig|1736297.5.peg.1709 or fig|1736297.5.peg.3613).
- H2O + NAD + XAN → NADH + H+ + Urate in the cytosol_0. xanthine:NAD+ oxidoreductase (EC 1.1.1.204, 1.17.1.4), encoded by (fig|1736297.5.peg.2290 or fig|1736297.5.peg.1708 or fig|1736297.5.peg.3612) or unknown genes and (fig|1736297.5.peg.3613 or fig|1736297.5.peg.1709)).
- PRPP + XAN → PPi + H+ + XMP in the cytosol_0. XMP:pyrophosphate phosphoribosyltransferase (EC 2.4.2.22, 2.4.2.8), encoded by fig|1736297.5.peg.172.
- Phosphate + Xanthosine ⇌ XAN + Ribose 1-phosphate in the cytosol_0. Xanthosine:orthophosphate ribosyltransferase (EC 2.4.2.-, 2.4.2.1), encoded by fig|1736297.5.peg.4194 or fig|1736297.5.peg.964.
- Phosphate + Guanosine ⇌ Guanine + Ribose 1-phosphate in the cytosol_0. guanosine phosphate alpha D ribosyltransferase (EC 2.4.2.1, 2.4.2.15), encoded by fig|1736297.5.peg.964 or fig|1736297.5.peg.4194.
- PRPP + Guanine → PPi + H+ + GMP in the cytosol_0. GMP diphosphate 5 phospho alpha D ribosyltransferase (EC 2.4.2.22, 2.4.2.7, 2.4.2.8), encoded by fig|1736297.5.peg.172.
- Phosphate + Deoxyguanosine ⇌ Guanine + deoxyribose-1-phosphate in the cytosol_0. Deoxyguanosine:orthophosphate ribosyltransferase (EC 2.4.2.1, 2.4.2.4), encoded by fig|1736297.5.peg.4194 or fig|1736297.5.peg.964.
- H2O + H+ + Guanine → NH3 + XAN in the cytosol_0. Guanine aminohydrolase (EC 3.5.4.3), encoded by fig|1736297.5.peg.2572 or fig|1736297.5.peg.1283.
- Phosphate + Deoxyadenosine ⇌ Adenine + deoxyribose-1-phosphate in the cytosol_0. Deoxyadenosine:orthophosphate ribosyltransferase (EC 2.4.2.1), encoded by fig|1736297.5.peg.4194 or fig|1736297.5.peg.964.
- H2O + Adenosine ⇌ D-Ribose + Adenine in the cytosol_0. Adenosine ribohydrolase (EC 3.2.2.1, 3.2.2.7, 3.2.2.8), encoded by fig|1736297.5.peg.3196.
- Phosphate + Adenosine ⇌ Adenine + Ribose 1-phosphate in the cytosol_0. Adenosine phosphate alpha D ribosyltransferase (EC 2.4.2.1), encoded by fig|1736297.5.peg.4194 or fig|1736297.5.peg.964.
- Phosphate + Deoxyinosine ⇌ HYXN + deoxyribose-1-phosphate in the cytosol_0. Deoxyinosine:orthophosphate ribosyltransferase (EC 2.4.2.1, 2.4.2.4), encoded by fig|1736297.5.peg.964 or fig|1736297.5.peg.4194.
- H+ + 5'-Phosphoribosyl-4-carboxy-5-aminoimidazole → CO2 + AIR in the cytosol_0. 1-(5-Phospho-D-ribosyl)-5-amino-4-imidazolecarboxylate carboxy-lyase (EC 4.1.1.21), encoded by (fig|1736297.5.peg.4260 and fig|1736297.5.peg.4261) or fig|1736297.5.peg.4260 or fig|1736297.5.peg.4261.
- H2O + L-Glutamine + PRPP → PPi + L-Glutamate + H+ + 5-Phosphoribosylamine in the cytosol_0. 5 phosphoribosylamine diphosphate phospho alpha D ribosyltransferase glutamate amidating (EC 2.4.2.14), encoded by fig|1736297.5.peg.1400 or fig|1736297.5.peg.1718.
- ATP + Glycine + 5-Phosphoribosylamine → ADP + Phosphate + H+ + GAR in the cytosol_0. 5-Phospho-D-ribosylamine:glycine ligase (ADP-forming) (EC 6.3.4.13), encoded by fig|1736297.5.peg.499.
- ATP + GDP ⇌ ADP + GTP in the cytosol_0. ATP GDP phosphotransferase (EC 2.7.4.6), encoded by fig|1736297.5.peg.3211.
- ATP + L-Aspartate + 5'-Phosphoribosyl-4-carboxy-5-aminoimidazole → ADP + Phosphate + H+ + SAICAR in the cytosol_0. 1 5 Phosphoribosyl 5 amino 4 carboxyimidazole L aspartate ligase ADP forming (EC 6.3.2.6), encoded by fig|1736297.5.peg.3659 or fig|1736297.5.peg.3462.
- ATP + IDP ⇌ ADP + ITP in the cytosol_0. ATP IDP phosphotransferase (EC 2.7.4.6), encoded by fig|1736297.5.peg.3211.
- H2O + ADPribose → AMP + 2 H+ + ribose-5-phosphate in the cytosol_0. ADPribose ribophosphohydrolase (EC 3.6.1.-, 3.6.1.13, 3.6.1.21), encoded by fig|1736297.5.peg.3139 or fig|1736297.5.peg.599.
- H2O + Ureidoglycine ⇌ NH3 + Ureidoglycolate in the cytosol_0. Ureidoglycine aminohydrolase (EC 3.5.3.-, 3.5.3.26), encoded by fig|1736297.5.peg.1313.
- ATP + Deoxyadenosine ⇌ ADP + H+ + dAMP in the cytosol_0. ATP:deoxyadenosine 5'-phosphotransferase (EC 2.7.1.76), encoded by fig|1736297.5.peg.3845 and fig|1736297.5.peg.3845.
- ATP + H+ + dAMP ⇌ ADP + dADP in the cytosol_0. ATP dAMP phosphotransferase (EC 2.7.4.11, 2.7.4.3), encoded by fig|1736297.5.peg.1234.
- ATP + dADP ⇌ ADP + dATP in the cytosol_0. ATP dADP phosphotransferase (EC 2.7.4.6), encoded by fig|1736297.5.peg.3211.
- ADP + trdrd → H2O + dADP + trdox in the cytosol_0. 2 Deoxyadenosine 5 diphosphate oxidized thioredoxin 2 oxidoreductase (EC 1.17.4.1), encoded by fig|1736297.5.peg.1308 or fig|1736297.5.peg.1309.
- ATP + Sulfate ⇌ PPi + APS in the cytosol_0. ATP:sulfate adenylyltransferase (EC 2.7.7.4), encoded by fig|1736297.5.peg.1991 or fig|1736297.5.peg.1990.
- ATP + GTP ⇌ AMP + 2 H+ + Guanosine 5'-triphosphate,3'-diphosphate in the cytosol_0. ATP GTP 3 diphosphotransferase (EC 2.7.6.5), encoded by fig|1736297.5.peg.1487.
- H2O + 2',3'-Cyclic AMP → H+ + 3'-AMP in the cytosol_0. 2',3'-Cyclic AMP 3'-nucleotidohydrolase (EC 3.1.4.16), encoded by fig|1736297.5.peg.2612.
- H2O + 2',3'-Cyclic GMP → H+ + Gp in the cytosol_0. 2',3'-Cyclic GMP 3'-nucleotidohydrolase (EC 3.1.4.16), encoded by fig|1736297.5.peg.2612.
- ATP + Adenosine ⇌ ADP + AMP + H+ in the cytosol_0. ATP:adenosine 5'-phosphotransferase (EC 2.7.1.20, 2.7.1.74), encoded by fig|1736297.5.peg.2180.
- GDP + trdrd → H2O + dGDP + trdox in the cytosol_0. 2 Deoxyguanosine 5 diphosphate oxidized thioredoxin 2 oxidoreductase (EC 1.17.4.1), encoded by fig|1736297.5.peg.1308 or fig|1736297.5.peg.1309.
- ATP + H+ + dGMP ⇌ ADP + dGDP in the cytosol_0. ATP:(d)GMP phosphotransferase (EC 2.7.4.12, 2.7.4.8), encoded by fig|1736297.5.peg.685 or fig|1736297.5.peg.685.
- ATP + dGDP ⇌ ADP + dGTP in the cytosol_0. ATP dGDP phosphotransferase (EC 2.7.4.6), encoded by fig|1736297.5.peg.3211.
- H2O + dGTP ⇌ Deoxyguanosine + Triphosphate in the cytosol_0. dGTP triphosphohydrolase (EC 3.1.5.1), encoded by fig|1736297.5.peg.894 or fig|1736297.5.peg.1606 or fig|1736297.5.peg.264.
- ATP + Deoxyguanosine ⇌ ADP + H+ + dGMP in the cytosol_0. ATP:deoxyguanosine 5'-phosphotransferase (EC 2.7.1.113), encoded by (fig|1736297.5.peg.3845 and fig|1736297.5.peg.3845) or fig|1736297.5.peg.3845.
- H2O + 5-Hydroxyisourate → H+ + 5-Hydroxy-2-oxo-4-ureido-2,5-dihydro-1H-imidazole-5-carboxylate in the cytosol_0. 5-Hydroxyisourate amidohydrolase (EC 3.5.2.17), encoded by fig|1736297.5.peg.2510 or fig|1736297.5.peg.2451.
- 5-Hydroxy-2-oxo-4-ureido-2,5-dihydro-1H-imidazole-5-carboxylate → CO2 + (R)-Allantoin in the cytosol_0. rxn04457, encoded by unknown gene.
- H2O + H+ + Deoxyadenosine → NH3 + Deoxyinosine in the cytosol_0. Deoxyadenosine aminohydrolase (EC 3.5.4.4), encoded by fig|1736297.5.peg.1283.
- H2O + H+ + Adenosine → NH3 + Inosine in the cytosol_0. Adenosine aminohydrolase (EC 3.5.4.4), encoded by fig|1736297.5.peg.1283.
- H2O + 2 H+ + 5-Ureido-4-imidazole carboxylate ⇌ CO2 + NH3 + 5-Amino-4-imidazole carboxylate in the cytosol_0. rxn03323 (EC 3.5.3.-), encoded by fig|1736297.5.peg.1313.

Genes: fig|1736297.5.peg.172, fig|1736297.5.peg.964, fig|1736297.5.peg.4194, fig|1736297.5.peg.3490, fig|1736297.5.peg.2290, fig|1736297.5.peg.3612, fig|1736297.5.peg.1708, fig|1736297.5.peg.1709, fig|1736297.5.peg.3613, fig|1736297.5.peg.1487, fig|1736297.5.peg.1234, fig|1736297.5.peg.3363, fig|1736297.5.peg.1967, fig|1736297.5.peg.4260, fig|1736297.5.peg.4261, fig|1736297.5.peg.1405, fig|1736297.5.peg.3845, fig|1736297.5.peg.3196, fig|1736297.5.peg.1400, fig|1736297.5.peg.1718, fig|1736297.5.peg.3211, fig|1736297.5.peg.1489, fig|1736297.5.peg.894, fig|1736297.5.peg.1606, fig|1736297.5.peg.264, fig|1736297.5.peg.685, fig|1736297.5.peg.3659, fig|1736297.5.peg.3462, fig|1736297.5.peg.2633, fig|1736297.5.peg.3139, fig|1736297.5.peg.599, fig|1736297.5.peg.1313, fig|1736297.5.peg.499, fig|1736297.5.peg.1308, fig|1736297.5.peg.1309, fig|1736297.5.peg.1991, fig|1736297.5.peg.1990, fig|1736297.5.peg.2612, fig|1736297.5.peg.3890, fig|1736297.5.peg.3197, fig|1736297.5.peg.3466, fig|1736297.5.peg.2180, fig|1736297.5.peg.2510, fig|1736297.5.peg.2451, fig|1736297.5.peg.2572, fig|1736297.5.peg.1283, fig|1736297.5.peg.2624